Succinyl-CoA degradation in Dimargaris cristalligena

Class: Ketone metabolism. Proteins placed by automatic annotation (unreviewed entries).

Sub-pathway: acetoacetyl-CoA from succinyl-CoA
Step 1 of 1: 3-oxoacid CoA-transferase (EC 2.8.3.5). Genes: BJ085DRAFT_37615 (A0A4P9ZXF9)
  a 3-oxo acid + succinyl-CoA = a 3-oxoacyl-CoA + succinate [RHEA:24564]
